Threonine biosynthesis in Conexivisphaera calida NAS-02

Genome GCF_013340765.1 (Nitrososphaerota); 2 of 3 orthologous groups present.

- ThrB, Homoserine kinase (COG0083; EC 2.7.1.39): NAS2_RS05695 (WP_174448753.1, 314 aa)
  L-homoserine + ATP = O-phospho-L-homoserine + ADP + H(+)
- ThrC, Threonine synthase (COG0498; EC 4.2.3.1): NAS2_RS00275 (WP_174447811.1, 312 aa), NAS2_RS03765 (WP_232085633.1, 385 aa), NAS2_RS03980 (WP_174448445.1, 340 aa), NAS2_RS04010 (WP_174448451.1, 359 aa), NAS2_RS05500 (WP_232085450.1, 401 aa)
  O-phospho-L-homoserine + H2O = L-threonine + phosphate
Not found in this genome: SrkA (COG2334)
